# ONIVA01G10020 targets (part 7 of 8)

Organism: Oryza nivara
Source: PlantRegMap
Method: promoter scan with the factor's binding motif, no further support

Genes with the motif in their promoter, continued:
ONIVA08G19020, ONIVA08G19030, ONIVA08G19040, ONIVA08G19050, ONIVA08G19070, ONIVA08G19080, ONIVA08G19110, ONIVA08G19150, ONIVA08G19240, ONIVA08G19250, ONIVA08G19260, ONIVA08G19270, ONIVA08G19300, ONIVA08G19360, ONIVA08G19380, ONIVA08G19390, ONIVA08G19470, ONIVA08G19480, ONIVA08G19510, ONIVA08G19560, ONIVA08G19570, ONIVA08G19580, ONIVA08G19590, ONIVA08G19610, ONIVA08G19670,
ONIVA08G19690, ONIVA08G19730, ONIVA08G19740, ONIVA08G19760, ONIVA08G19770, ONIVA08G19780, ONIVA08G19800, ONIVA08G19810, ONIVA08G19820, ONIVA08G19830, ONIVA08G19840, ONIVA08G19860, ONIVA08G19870, ONIVA08G19880, ONIVA08G19930, ONIVA08G19940, ONIVA08G19950, ONIVA08G19960, ONIVA08G19980, ONIVA08G20000, ONIVA08G20010, ONIVA08G20020, ONIVA08G20030, ONIVA08G20050, ONIVA08G20060,
ONIVA08G20090, ONIVA08G20140, ONIVA08G20150, ONIVA08G20180, ONIVA08G20200, ONIVA08G20210, ONIVA08G20220, ONIVA08G20230, ONIVA08G20240, ONIVA08G20270, ONIVA08G20300, ONIVA08G20350, ONIVA08G20370, ONIVA08G20430, ONIVA08G20440, ONIVA08G20450, ONIVA08G20460, ONIVA08G20470, ONIVA08G20490, ONIVA08G20500, ONIVA08G20570, ONIVA08G20580, ONIVA08G20600, ONIVA08G20620, ONIVA08G20650,
ONIVA08G20660, ONIVA08G20670, ONIVA08G20690, ONIVA08G20700, ONIVA08G20730, ONIVA08G20760, ONIVA08G20770, ONIVA08G20810, ONIVA08G20840, ONIVA08G20850, ONIVA08G20860, ONIVA08G20880, ONIVA08G20920, ONIVA08G20940, ONIVA08G20960, ONIVA08G20980, ONIVA08G21000, ONIVA08G21030, ONIVA08G21040, ONIVA08G21070, ONIVA08G21120, ONIVA08G21130, ONIVA08G21150, ONIVA08G21160, ONIVA08G21170,
ONIVA08G21180, ONIVA08G21200, ONIVA08G21210, ONIVA08G21280, ONIVA08G21290, ONIVA08G21330, ONIVA08G21420, ONIVA08G21470, ONIVA08G21480, ONIVA08G21490, ONIVA08G21500, ONIVA08G21520, ONIVA08G21530, ONIVA08G21550, ONIVA08G21580, ONIVA08G21600, ONIVA08G21610, ONIVA08G21630, ONIVA08G21640, ONIVA08G21650, ONIVA08G21680, ONIVA08G21690, ONIVA08G21700, ONIVA08G21710, ONIVA08G21770,
ONIVA08G21860, ONIVA08G21900, ONIVA08G21950, ONIVA08G21980, ONIVA08G21990, ONIVA08G22000, ONIVA08G22020, ONIVA08G22030, ONIVA08G22040, ONIVA08G22050, ONIVA08G22070, ONIVA08G22090, ONIVA08G22140, ONIVA08G22160, ONIVA08G22210, ONIVA08G22230, ONIVA08G22240, ONIVA08G22260, ONIVA08G22290, ONIVA08G22340, ONIVA08G22350, ONIVA08G22370, ONIVA08G22380, ONIVA08G22390, ONIVA08G22420,
ONIVA08G22500, ONIVA08G22510, ONIVA08G22610, ONIVA08G22640, ONIVA08G22660, ONIVA08G22670, ONIVA08G22680, ONIVA08G22690, ONIVA08G22700, ONIVA08G22710, ONIVA08G22750, ONIVA08G22760, ONIVA08G22780, ONIVA08G22790, ONIVA08G22800, ONIVA08G22820, ONIVA08G22870, ONIVA08G22890, ONIVA08G22900, ONIVA08G22910, ONIVA08G22920, ONIVA08G22940, ONIVA08G22970, ONIVA08G22990, ONIVA08G23000,
ONIVA08G23010, ONIVA08G23020, ONIVA08G23030, ONIVA08G23050, ONIVA08G23070, ONIVA08G23080, ONIVA08G23100, ONIVA08G23110, ONIVA08G23160, ONIVA08G23190, ONIVA08G23200, ONIVA08G23250, ONIVA08G23260, ONIVA08G23320, ONIVA08G23360, ONIVA08G23390, ONIVA08G23420, ONIVA08G23430, ONIVA08G23440, ONIVA08G23450, ONIVA08G23460, ONIVA08G23470, ONIVA08G23490, ONIVA08G23510, ONIVA08G23520,
ONIVA08G23530, ONIVA08G23550, ONIVA08G23620, ONIVA08G23640, ONIVA08G23650, ONIVA08G23660, ONIVA08G23690, ONIVA08G23700, ONIVA08G23720, ONIVA08G23730, ONIVA08G23750, ONIVA08G23760, ONIVA08G23790, ONIVA08G23820, ONIVA08G23840, ONIVA08G23860, ONIVA08G23920, ONIVA08G23940, ONIVA08G23950, ONIVA08G23960, ONIVA08G24000, ONIVA08G24010, ONIVA08G24020, ONIVA08G24040, ONIVA08G24060,
ONIVA08G24070, ONIVA08G24090, ONIVA08G24130, ONIVA08G24150, ONIVA08G24170, ONIVA08G24180, ONIVA08G24190, ONIVA08G24210, ONIVA08G24220, ONIVA08G24230, ONIVA08G24240, ONIVA08G24250, ONIVA08G24270, ONIVA08G24280, ONIVA08G24320, ONIVA08G24330, ONIVA08G24340, ONIVA08G24350, ONIVA08G24380, ONIVA08G24390, ONIVA08G24420, ONIVA08G24430, ONIVA08G24450, ONIVA08G24460, ONIVA08G24490,
ONIVA08G24540, ONIVA08G24550, ONIVA08G24580, ONIVA08G24590, ONIVA08G24600, ONIVA08G24610, ONIVA08G24630, ONIVA08G24640, ONIVA08G24650, ONIVA08G24680, ONIVA08G24720, ONIVA08G24730, ONIVA08G24740, ONIVA08G24770, ONIVA08G24810, ONIVA08G24820, ONIVA08G24830, ONIVA08G24870, ONIVA08G24920, ONIVA08G24930, ONIVA08G24950, ONIVA08G24960, ONIVA08G24970, ONIVA08G24980, ONIVA08G25030,
ONIVA08G25060, ONIVA08G25080, ONIVA08G25150, ONIVA08G25180, ONIVA08G25190, ONIVA08G25220, ONIVA08G25230, ONIVA08G25270, ONIVA08G25280, ONIVA08G25290, ONIVA08G25310, ONIVA08G25360, ONIVA08G25370, ONIVA08G25410, ONIVA08G25440, ONIVA08G25450, ONIVA08G25460, ONIVA08G25480, ONIVA08G25490, ONIVA08G25520, ONIVA08G25560, ONIVA08G25580, ONIVA08G25590, ONIVA08G25600, ONIVA08G25620,
ONIVA08G25650, ONIVA08G25660, ONIVA08G25680, ONIVA08G25710, ONIVA08G25720, ONIVA08G25730, ONIVA08G25740, ONIVA08G25780, ONIVA08G25790, ONIVA08G25800, ONIVA08G25810, ONIVA08G25870, ONIVA08G25880, ONIVA08G25890, ONIVA08G25910, ONIVA08G25920, ONIVA08G25930, ONIVA08G25940, ONIVA08G25950, ONIVA08G25960, ONIVA08G25980, ONIVA08G26020, ONIVA08G26030, ONIVA08G26160, ONIVA08G26170,
ONIVA08G26180, ONIVA08G26200, ONIVA08G26210, ONIVA08G26220, ONIVA08G26230, ONIVA08G26250, ONIVA08G26260, ONIVA08G26290, ONIVA08G26300, ONIVA08G26310, ONIVA08G26340, ONIVA08G26360, ONIVA08G26380, ONIVA08G26390, ONIVA08G26410, ONIVA08G26420, ONIVA08G26430, ONIVA08G26440, ONIVA08G26450, ONIVA08G26510, ONIVA08G26520, ONIVA08G26540, ONIVA08G26550, ONIVA08G26560, ONIVA08G26580,
ONIVA08G26590, ONIVA08G26630, ONIVA08G26650, ONIVA08G26690, ONIVA08G26700, ONIVA08G26740, ONIVA08G26760, ONIVA08G26780, ONIVA08G26820, ONIVA08G26830, ONIVA08G26840, ONIVA08G26860, ONIVA08G26870, ONIVA08G26880, ONIVA08G26890, ONIVA08G26910, ONIVA09G00050, ONIVA09G00080, ONIVA09G00090, ONIVA09G00100, ONIVA09G00110, ONIVA09G00120, ONIVA09G00160, ONIVA09G00170, ONIVA09G00220,
ONIVA09G00300, ONIVA09G00310, ONIVA09G00340, ONIVA09G00360, ONIVA09G00370, ONIVA09G00460, ONIVA09G00500, ONIVA09G00510, ONIVA09G00540, ONIVA09G00550, ONIVA09G00560, ONIVA09G00570, ONIVA09G00620, ONIVA09G00640, ONIVA09G00650, ONIVA09G00700, ONIVA09G00720, ONIVA09G00740, ONIVA09G00760, ONIVA09G00770, ONIVA09G00790, ONIVA09G00800, ONIVA09G00850, ONIVA09G00870, ONIVA09G00910,
ONIVA09G00940, ONIVA09G00960, ONIVA09G00970, ONIVA09G00980, ONIVA09G01020, ONIVA09G01030, ONIVA09G01090, ONIVA09G01170, ONIVA09G01180, ONIVA09G01190, ONIVA09G01210, ONIVA09G01220, ONIVA09G01250, ONIVA09G01260, ONIVA09G01280, ONIVA09G01290, ONIVA09G01300, ONIVA09G01310, ONIVA09G01320, ONIVA09G01350, ONIVA09G01420, ONIVA09G01440, ONIVA09G01490, ONIVA09G01510, ONIVA09G01520,
ONIVA09G01540, ONIVA09G01640, ONIVA09G01650, ONIVA09G01670, ONIVA09G01750, ONIVA09G01760, ONIVA09G01840, ONIVA09G01880, ONIVA09G01900, ONIVA09G01980, ONIVA09G02000, ONIVA09G02030, ONIVA09G02050, ONIVA09G02100, ONIVA09G02120, ONIVA09G02170, ONIVA09G02210, ONIVA09G02220, ONIVA09G02250, ONIVA09G02280, ONIVA09G02300, ONIVA09G02360, ONIVA09G02370, ONIVA09G02390, ONIVA09G02450,
ONIVA09G02580, ONIVA09G02600, ONIVA09G02620, ONIVA09G02710, ONIVA09G02790, ONIVA09G02880, ONIVA09G02910, ONIVA09G02940, ONIVA09G02950, ONIVA09G02960, ONIVA09G03020, ONIVA09G03080, ONIVA09G03110, ONIVA09G03130, ONIVA09G03140, ONIVA09G03150, ONIVA09G03160, ONIVA09G03240, ONIVA09G03260, ONIVA09G03310, ONIVA09G03330, ONIVA09G03440, ONIVA09G03480, ONIVA09G03490, ONIVA09G03500,
ONIVA09G03510, ONIVA09G03530, ONIVA09G03550, ONIVA09G03560, ONIVA09G03570, ONIVA09G03590, ONIVA09G03630, ONIVA09G03650, ONIVA09G03670, ONIVA09G03690, ONIVA09G03710, ONIVA09G03720, ONIVA09G03750, ONIVA09G03800, ONIVA09G03820, ONIVA09G03830, ONIVA09G03860, ONIVA09G03870, ONIVA09G03880, ONIVA09G03900, ONIVA09G03930, ONIVA09G03940, ONIVA09G03960, ONIVA09G03980, ONIVA09G03990,
ONIVA09G04010, ONIVA09G04020, ONIVA09G04030, ONIVA09G04040, ONIVA09G04070, ONIVA09G04090, ONIVA09G04100, ONIVA09G04130, ONIVA09G04140, ONIVA09G04150, ONIVA09G04170, ONIVA09G04180, ONIVA09G04200, ONIVA09G04210, ONIVA09G04250, ONIVA09G04310, ONIVA09G04370, ONIVA09G04430, ONIVA09G04490, ONIVA09G04500, ONIVA09G04520, ONIVA09G04530, ONIVA09G04540, ONIVA09G04550, ONIVA09G04560,
ONIVA09G04580, ONIVA09G04610, ONIVA09G04630, ONIVA09G04640, ONIVA09G04700, ONIVA09G04710, ONIVA09G04740, ONIVA09G04750, ONIVA09G04760, ONIVA09G04780, ONIVA09G04810, ONIVA09G04820, ONIVA09G04830, ONIVA09G04930, ONIVA09G04940, ONIVA09G04970, ONIVA09G04980, ONIVA09G05010, ONIVA09G05080, ONIVA09G05130, ONIVA09G05170, ONIVA09G05190, ONIVA09G05280, ONIVA09G05290, ONIVA09G05320,
ONIVA09G05360, ONIVA09G05370, ONIVA09G05380, ONIVA09G05390, ONIVA09G05400, ONIVA09G05450, ONIVA09G05510, ONIVA09G05560, ONIVA09G05570, ONIVA09G05580, ONIVA09G05590, ONIVA09G05600, ONIVA09G05610, ONIVA09G05620, ONIVA09G05630, ONIVA09G05770, ONIVA09G05780, ONIVA09G05810, ONIVA09G05820, ONIVA09G05830, ONIVA09G05850, ONIVA09G05860, ONIVA09G05870, ONIVA09G05880, ONIVA09G05890,
ONIVA09G05930, ONIVA09G05950, ONIVA09G05960, ONIVA09G05970, ONIVA09G06070, ONIVA09G06140, ONIVA09G06150, ONIVA09G06210, ONIVA09G06250, ONIVA09G06260, ONIVA09G06330, ONIVA09G06350, ONIVA09G06360, ONIVA09G06380, ONIVA09G06390, ONIVA09G06430, ONIVA09G06450, ONIVA09G06460, ONIVA09G06470, ONIVA09G06480, ONIVA09G06500, ONIVA09G06520, ONIVA09G06600, ONIVA09G06660, ONIVA09G06690,
ONIVA09G06750, ONIVA09G06780, ONIVA09G06790, ONIVA09G06810, ONIVA09G06930, ONIVA09G06950, ONIVA09G06980, ONIVA09G07000, ONIVA09G07010, ONIVA09G07020, ONIVA09G07030, ONIVA09G07040, ONIVA09G07050, ONIVA09G07060, ONIVA09G07070, ONIVA09G07080, ONIVA09G07090, ONIVA09G07100, ONIVA09G07110, ONIVA09G07130, ONIVA09G07150, ONIVA09G07160, ONIVA09G07170, ONIVA09G07180, ONIVA09G07190,
ONIVA09G07210, ONIVA09G07220, ONIVA09G07250, ONIVA09G07260, ONIVA09G07270, ONIVA09G07280, ONIVA09G07290, ONIVA09G07340, ONIVA09G07350, ONIVA09G07370, ONIVA09G07380, ONIVA09G07390, ONIVA09G07410, ONIVA09G07420, ONIVA09G07430, ONIVA09G07440, ONIVA09G07450, ONIVA09G07480, ONIVA09G07500, ONIVA09G07530, ONIVA09G07540, ONIVA09G07550, ONIVA09G07630, ONIVA09G07640, ONIVA09G07650,
ONIVA09G07670, ONIVA09G07780, ONIVA09G07800, ONIVA09G07820, ONIVA09G07840, ONIVA09G07890, ONIVA09G07900, ONIVA09G07910, ONIVA09G07950, ONIVA09G07970, ONIVA09G07980, ONIVA09G08030, ONIVA09G08060, ONIVA09G08110, ONIVA09G08130, ONIVA09G08180, ONIVA09G08200, ONIVA09G08220, ONIVA09G08230, ONIVA09G08280, ONIVA09G08300, ONIVA09G08330, ONIVA09G08340, ONIVA09G08350, ONIVA09G08360,
ONIVA09G08370, ONIVA09G08420, ONIVA09G08430, ONIVA09G08450, ONIVA09G08460, ONIVA09G08490, ONIVA09G08520, ONIVA09G08540, ONIVA09G08570, ONIVA09G08610, ONIVA09G08630, ONIVA09G08640, ONIVA09G08710, ONIVA09G08720, ONIVA09G08730, ONIVA09G08790, ONIVA09G08830, ONIVA09G08840, ONIVA09G08860, ONIVA09G08870, ONIVA09G08920, ONIVA09G08930, ONIVA09G08970, ONIVA09G08990, ONIVA09G09010,
ONIVA09G09020, ONIVA09G09050, ONIVA09G09060, ONIVA09G09120, ONIVA09G09160, ONIVA09G09170, ONIVA09G09220, ONIVA09G09260, ONIVA09G09270, ONIVA09G09280, ONIVA09G09330, ONIVA09G09340, ONIVA09G09360, ONIVA09G09370, ONIVA09G09380, ONIVA09G09390, ONIVA09G09410, ONIVA09G09450, ONIVA09G09470, ONIVA09G09480, ONIVA09G09490, ONIVA09G09510, ONIVA09G09540, ONIVA09G09550, ONIVA09G09560,
ONIVA09G09570, ONIVA09G09580, ONIVA09G09590, ONIVA09G09600, ONIVA09G09610, ONIVA09G09620, ONIVA09G09640, ONIVA09G09670, ONIVA09G09680, ONIVA09G09690, ONIVA09G09710, ONIVA09G09720, ONIVA09G09750, ONIVA09G09760, ONIVA09G09800, ONIVA09G09830, ONIVA09G09850, ONIVA09G09870, ONIVA09G09880, ONIVA09G09900, ONIVA09G09920, ONIVA09G09930, ONIVA09G09940, ONIVA09G09960, ONIVA09G09990,
ONIVA09G10010, ONIVA09G10020, ONIVA09G10040, ONIVA09G10060, ONIVA09G10080, ONIVA09G10090, ONIVA09G10110, ONIVA09G10120, ONIVA09G10130, ONIVA09G10140, ONIVA09G10180, ONIVA09G10190, ONIVA09G10220, ONIVA09G10230, ONIVA09G10290, ONIVA09G10300, ONIVA09G10320, ONIVA09G10400, ONIVA09G10410, ONIVA09G10420, ONIVA09G10470, ONIVA09G10520, ONIVA09G10580, ONIVA09G10590, ONIVA09G10610,
ONIVA09G10690, ONIVA09G10720, ONIVA09G10740, ONIVA09G10780, ONIVA09G10790, ONIVA09G10820, ONIVA09G10830, ONIVA09G10860, ONIVA09G10880, ONIVA09G10890, ONIVA09G10910, ONIVA09G10920, ONIVA09G10950, ONIVA09G10960, ONIVA09G10970, ONIVA09G11050, ONIVA09G11060, ONIVA09G11110, ONIVA09G11120, ONIVA09G11160, ONIVA09G11190, ONIVA09G11200, ONIVA09G11220, ONIVA09G11240, ONIVA09G11260,
ONIVA09G11270, ONIVA09G11290, ONIVA09G11300, ONIVA09G11310, ONIVA09G11370, ONIVA09G11380, ONIVA09G11400, ONIVA09G11410, ONIVA09G11420, ONIVA09G11520, ONIVA09G11560, ONIVA09G11580, ONIVA09G11590, ONIVA09G11630, ONIVA09G11640, ONIVA09G11650, ONIVA09G11670, ONIVA09G11680, ONIVA09G11700, ONIVA09G11710, ONIVA09G11730, ONIVA09G11740, ONIVA09G11770, ONIVA09G11830, ONIVA09G11840,
ONIVA09G11850, ONIVA09G11860, ONIVA09G11870, ONIVA09G11890, ONIVA09G11910, ONIVA09G11920, ONIVA09G11930, ONIVA09G11950, ONIVA09G11960, ONIVA09G11980, ONIVA09G11990, ONIVA09G12010, ONIVA09G12040, ONIVA09G12050, ONIVA09G12060, ONIVA09G12080, ONIVA09G12090, ONIVA09G12100, ONIVA09G12130, ONIVA09G12170, ONIVA09G12190, ONIVA09G12210, ONIVA09G12230, ONIVA09G12250, ONIVA09G12270,
ONIVA09G12300, ONIVA09G12310, ONIVA09G12320, ONIVA09G12330, ONIVA09G12340, ONIVA09G12360, ONIVA09G12370, ONIVA09G12380, ONIVA09G12390, ONIVA09G12470, ONIVA09G12480, ONIVA09G12490, ONIVA09G12500, ONIVA09G12510, ONIVA09G12520, ONIVA09G12560, ONIVA09G12580, ONIVA09G12610, ONIVA09G12630, ONIVA09G12640, ONIVA09G12660, ONIVA09G12680, ONIVA09G12700, ONIVA09G12710, ONIVA09G12760,
ONIVA09G12770, ONIVA09G12790, ONIVA09G12820, ONIVA09G12830, ONIVA09G12840, ONIVA09G12890, ONIVA09G12910, ONIVA09G12920, ONIVA09G13020, ONIVA09G13040, ONIVA09G13060, ONIVA09G13100, ONIVA09G13110, ONIVA09G13120, ONIVA09G13140, ONIVA09G13180, ONIVA09G13240, ONIVA09G13260, ONIVA09G13280, ONIVA09G13300, ONIVA09G13320, ONIVA09G13330, ONIVA09G13360, ONIVA09G13370, ONIVA09G13450,
ONIVA09G13480, ONIVA09G13520, ONIVA09G13570, ONIVA09G13580, ONIVA09G13590, ONIVA09G13620, ONIVA09G13660, ONIVA09G13670, ONIVA09G13680, ONIVA09G13700, ONIVA09G13710, ONIVA09G13720, ONIVA09G13730, ONIVA09G13740, ONIVA09G13800, ONIVA09G13810, ONIVA09G13830, ONIVA09G13880, ONIVA09G13900, ONIVA09G13930, ONIVA09G13940, ONIVA09G13950, ONIVA09G13960, ONIVA09G13970, ONIVA09G14040,
ONIVA09G14070, ONIVA09G14080, ONIVA09G14110, ONIVA09G14120, ONIVA09G14160, ONIVA09G14210, ONIVA09G14220, ONIVA09G14240, ONIVA09G14250, ONIVA09G14260, ONIVA09G14300, ONIVA09G14310, ONIVA09G14320, ONIVA09G14380, ONIVA09G14390, ONIVA09G14400, ONIVA09G14430, ONIVA09G14440, ONIVA09G14450, ONIVA09G14460, ONIVA09G14470, ONIVA09G14480, ONIVA09G14520, ONIVA09G14550, ONIVA09G14570,
ONIVA09G14580, ONIVA09G14590, ONIVA09G14610, ONIVA09G14630, ONIVA09G14640, ONIVA09G14690, ONIVA09G14740, ONIVA09G14750, ONIVA09G14790, ONIVA09G14850, ONIVA09G14870, ONIVA09G14880, ONIVA09G14890, ONIVA09G14920, ONIVA09G15010, ONIVA09G15020, ONIVA09G15030, ONIVA09G15040, ONIVA09G15060, ONIVA09G15070, ONIVA09G15100, ONIVA09G15110, ONIVA09G15130, ONIVA09G15140, ONIVA09G15150,
ONIVA09G15180, ONIVA09G15220, ONIVA09G15240, ONIVA09G15260, ONIVA09G15280, ONIVA09G15350, ONIVA09G15360, ONIVA09G15390, ONIVA09G15400, ONIVA09G15410, ONIVA09G15420, ONIVA09G15430, ONIVA09G15440, ONIVA09G15450, ONIVA09G15460, ONIVA09G15470, ONIVA09G15480, ONIVA09G15500, ONIVA09G15520, ONIVA09G15530, ONIVA09G15560, ONIVA09G15580, ONIVA09G15600, ONIVA09G15610, ONIVA09G15620,
ONIVA09G15630, ONIVA09G15660, ONIVA09G15680, ONIVA09G15690, ONIVA09G15700, ONIVA09G15710, ONIVA09G15720, ONIVA09G15730, ONIVA09G15740, ONIVA09G15790, ONIVA09G15830, ONIVA09G15840, ONIVA09G15850, ONIVA09G15870, ONIVA09G15880, ONIVA09G15890, ONIVA09G15900, ONIVA09G15910, ONIVA09G15920, ONIVA09G15950, ONIVA09G15970, ONIVA09G15980, ONIVA09G16020, ONIVA09G16050, ONIVA09G16080,
ONIVA09G16110, ONIVA09G16200, ONIVA09G16210, ONIVA09G16250, ONIVA09G16260, ONIVA09G16270, ONIVA09G16320, ONIVA09G16330, ONIVA09G16380, ONIVA09G16390, ONIVA09G16400, ONIVA09G16420, ONIVA09G16430, ONIVA09G16440, ONIVA09G16470, ONIVA09G16480, ONIVA09G16490, ONIVA09G16500, ONIVA09G16510, ONIVA09G16520, ONIVA09G16530, ONIVA09G16540, ONIVA09G16550, ONIVA09G16580, ONIVA09G16600,
ONIVA09G16620, ONIVA09G16630, ONIVA09G16640, ONIVA09G16660, ONIVA09G16680, ONIVA09G16690, ONIVA09G16700, ONIVA09G16710, ONIVA09G16720, ONIVA09G16750, ONIVA09G16760, ONIVA09G16770, ONIVA09G16780, ONIVA09G16790, ONIVA09G16800, ONIVA09G16810, ONIVA09G16830, ONIVA09G16840, ONIVA09G16850, ONIVA09G16860, ONIVA09G16930, ONIVA09G17000, ONIVA09G17050, ONIVA09G17060, ONIVA09G17070,
ONIVA09G17090, ONIVA09G17120, ONIVA09G17140, ONIVA09G17150, ONIVA09G17190, ONIVA09G17200, ONIVA09G17210, ONIVA09G17220, ONIVA09G17280, ONIVA09G17300, ONIVA09G17310, ONIVA09G17320, ONIVA09G17370, ONIVA09G17380, ONIVA09G17400, ONIVA09G17410, ONIVA09G17430, ONIVA09G17440, ONIVA09G17450, ONIVA09G17460, ONIVA09G17480, ONIVA09G17490, ONIVA09G17500, ONIVA09G17530, ONIVA09G17540,
ONIVA09G17550, ONIVA09G17570, ONIVA09G17580, ONIVA09G17600, ONIVA09G17610, ONIVA09G17620, ONIVA09G17690, ONIVA09G17700, ONIVA09G17720, ONIVA09G17750, ONIVA09G17770, ONIVA09G17800, ONIVA09G17810, ONIVA09G17820, ONIVA09G17830, ONIVA09G17850, ONIVA09G17870, ONIVA09G17880, ONIVA09G17910, ONIVA09G17940, ONIVA09G17990, ONIVA09G18000, ONIVA09G18010, ONIVA09G18020, ONIVA09G18030,
ONIVA09G18080, ONIVA09G18090, ONIVA09G18100, ONIVA09G18120, ONIVA09G18130, ONIVA09G18140, ONIVA09G18150, ONIVA09G18170, ONIVA09G18180, ONIVA09G18190, ONIVA09G18200, ONIVA09G18220, ONIVA09G18230, ONIVA09G18240, ONIVA09G18250, ONIVA09G18260, ONIVA09G18270, ONIVA09G18290, ONIVA09G18300, ONIVA09G18320, ONIVA09G18330, ONIVA09G18340, ONIVA09G18350, ONIVA09G18390, ONIVA09G18400,
ONIVA09G18410, ONIVA09G18430, ONIVA09G18440, ONIVA09G18470, ONIVA09G18480, ONIVA09G18500, ONIVA09G18510, ONIVA09G18550, ONIVA09G18560, ONIVA09G18570, ONIVA09G18600, ONIVA09G18610, ONIVA09G18670, ONIVA09G18690, ONIVA09G18710, ONIVA09G18720, ONIVA09G18750, ONIVA09G18770, ONIVA09G18780, ONIVA09G18790, ONIVA09G18810, ONIVA09G18840, ONIVA09G18870, ONIVA09G18880, ONIVA09G18900,
ONIVA09G18910, ONIVA09G18940, ONIVA09G18950, ONIVA09G18990, ONIVA09G19010, ONIVA09G19030, ONIVA09G19040, ONIVA09G19050, ONIVA09G19060, ONIVA09G19080, ONIVA09G19090, ONIVA09G19100, ONIVA09G19110, ONIVA09G19120, ONIVA09G19130, ONIVA09G19140, ONIVA09G19150, ONIVA09G19170, ONIVA09G19180, ONIVA09G19190, ONIVA09G19200, ONIVA09G19220, ONIVA09G19240, ONIVA09G19250, ONIVA09G19280,
ONIVA09G19300, ONIVA09G19310, ONIVA09G19320, ONIVA09G19330, ONIVA09G19340, ONIVA09G19350, ONIVA09G19370, ONIVA09G19440, ONIVA09G19480, ONIVA09G19490, ONIVA09G19510, ONIVA09G19520, ONIVA09G19530, ONIVA09G19540, ONIVA09G19550, ONIVA09G19560, ONIVA09G19600, ONIVA09G19670, ONIVA09G19680, ONIVA09G19690, ONIVA09G19710, ONIVA09G19780, ONIVA09G19800, ONIVA09G19820, ONIVA09G19870,
ONIVA09G19880, ONIVA09G19900, ONIVA09G19910, ONIVA09G19920, ONIVA09G19930, ONIVA09G19970, ONIVA09G20060, ONIVA09G20070, ONIVA09G20140, ONIVA09G20150, ONIVA09G20160, ONIVA09G20190, ONIVA09G20220, ONIVA09G20230, ONIVA09G20240, ONIVA09G20250, ONIVA09G20280, ONIVA09G20300, ONIVA09G20310, ONIVA09G20320, ONIVA09G20330, ONIVA09G20340, ONIVA09G20350, ONIVA09G20360, ONIVA09G20370,
ONIVA09G20380, ONIVA09G20400, ONIVA09G20410, ONIVA09G20420, ONIVA09G20430, ONIVA09G20470, ONIVA09G20490, ONIVA09G20500, ONIVA09G20510, ONIVA09G20560, ONIVA09G20570, ONIVA09G20580, ONIVA09G20630, ONIVA09G20670, ONIVA09G20680, ONIVA09G20690, ONIVA09G20700, ONIVA09G20780, ONIVA09G20790, ONIVA09G20930, ONIVA10G00010, ONIVA10G00020, ONIVA10G00060, ONIVA10G00070, ONIVA10G00090,
ONIVA10G00120, ONIVA10G00130, ONIVA10G00140, ONIVA10G00170, ONIVA10G00180, ONIVA10G00190, ONIVA10G00210, ONIVA10G00240, ONIVA10G00260, ONIVA10G00270, ONIVA10G00280, ONIVA10G00290, ONIVA10G00310, ONIVA10G00350, ONIVA10G00360, ONIVA10G00370, ONIVA10G00380, ONIVA10G00400, ONIVA10G00420, ONIVA10G00480, ONIVA10G00530, ONIVA10G00580, ONIVA10G00590, ONIVA10G00600, ONIVA10G00610,
ONIVA10G00620, ONIVA10G00640, ONIVA10G00690, ONIVA10G00710, ONIVA10G00720, ONIVA10G00730, ONIVA10G00820, ONIVA10G00850, ONIVA10G00940, ONIVA10G00960, ONIVA10G00980, ONIVA10G01070, ONIVA10G01080, ONIVA10G01090, ONIVA10G01120, ONIVA10G01150, ONIVA10G01160, ONIVA10G01170, ONIVA10G01210, ONIVA10G01230, ONIVA10G01250, ONIVA10G01270, ONIVA10G01280, ONIVA10G01290, ONIVA10G01300,
ONIVA10G01310, ONIVA10G01340, ONIVA10G01380, ONIVA10G01440, ONIVA10G01450, ONIVA10G01460, ONIVA10G01480, ONIVA10G01500, ONIVA10G01520, ONIVA10G01530, ONIVA10G01540, ONIVA10G01580, ONIVA10G01590, ONIVA10G01630, ONIVA10G01650, ONIVA10G01680, ONIVA10G01700, ONIVA10G01770, ONIVA10G01800, ONIVA10G01850, ONIVA10G01890, ONIVA10G01910, ONIVA10G01920, ONIVA10G01950, ONIVA10G01990,
ONIVA10G02000, ONIVA10G02090, ONIVA10G02110, ONIVA10G02170, ONIVA10G02180, ONIVA10G02200, ONIVA10G02210, ONIVA10G02220, ONIVA10G02230, ONIVA10G02240, ONIVA10G02260, ONIVA10G02280, ONIVA10G02350, ONIVA10G02370, ONIVA10G02380, ONIVA10G02390, ONIVA10G02420, ONIVA10G02440, ONIVA10G02470, ONIVA10G02510, ONIVA10G02550, ONIVA10G02600, ONIVA10G02610, ONIVA10G02630, ONIVA10G02640,
ONIVA10G02650, ONIVA10G02670, ONIVA10G02680, ONIVA10G02700, ONIVA10G02710, ONIVA10G02770, ONIVA10G02780, ONIVA10G02820, ONIVA10G02830, ONIVA10G02840, ONIVA10G02850, ONIVA10G02860, ONIVA10G02870, ONIVA10G02880, ONIVA10G02900, ONIVA10G02910, ONIVA10G02930, ONIVA10G02960, ONIVA10G02970, ONIVA10G02980, ONIVA10G03030, ONIVA10G03040, ONIVA10G03070, ONIVA10G03120, ONIVA10G03130,
ONIVA10G03140, ONIVA10G03150, ONIVA10G03180, ONIVA10G03190, ONIVA10G03200, ONIVA10G03210, ONIVA10G03220, ONIVA10G03250, ONIVA10G03260, ONIVA10G03300, ONIVA10G03320, ONIVA10G03360, ONIVA10G03400, ONIVA10G03440, ONIVA10G03450, ONIVA10G03500, ONIVA10G03510, ONIVA10G03530, ONIVA10G03570, ONIVA10G03590, ONIVA10G03600, ONIVA10G03610, ONIVA10G03680, ONIVA10G03730, ONIVA10G03770,
ONIVA10G03830, ONIVA10G03850, ONIVA10G03880, ONIVA10G03900, ONIVA10G03930, ONIVA10G03940, ONIVA10G03950, ONIVA10G03970, ONIVA10G03980, ONIVA10G03990, ONIVA10G04000, ONIVA10G04040, ONIVA10G04070, ONIVA10G04080, ONIVA10G04170, ONIVA10G04190, ONIVA10G04200, ONIVA10G04260, ONIVA10G04280, ONIVA10G04290, ONIVA10G04320, ONIVA10G04340, ONIVA10G04380, ONIVA10G04390, ONIVA10G04420,
ONIVA10G04460, ONIVA10G04470, ONIVA10G04530, ONIVA10G04560, ONIVA10G04600, ONIVA10G04610, ONIVA10G04710, ONIVA10G04750, ONIVA10G04780, ONIVA10G04800, ONIVA10G04820, ONIVA10G04850, ONIVA10G04860, ONIVA10G04890, ONIVA10G05000, ONIVA10G05030, ONIVA10G05060, ONIVA10G05100, ONIVA10G05120, ONIVA10G05180, ONIVA10G05230, ONIVA10G05240, ONIVA10G05260, ONIVA10G05270, ONIVA10G05280,
ONIVA10G05300, ONIVA10G05320, ONIVA10G05330, ONIVA10G05400, ONIVA10G05420, ONIVA10G05490, ONIVA10G05570, ONIVA10G05580, ONIVA10G05610, ONIVA10G05710, ONIVA10G05800, ONIVA10G05830, ONIVA10G05850, ONIVA10G05860, ONIVA10G05970, ONIVA10G05980, ONIVA10G06000, ONIVA10G06010, ONIVA10G06040, ONIVA10G06060, ONIVA10G06070, ONIVA10G06080, ONIVA10G06090, ONIVA10G06110, ONIVA10G06120,
ONIVA10G06130, ONIVA10G06140, ONIVA10G06150, ONIVA10G06220, ONIVA10G06240, ONIVA10G06260, ONIVA10G06270, ONIVA10G06320, ONIVA10G06370, ONIVA10G06390, ONIVA10G06400, ONIVA10G06410, ONIVA10G06430, ONIVA10G06440, ONIVA10G06450, ONIVA10G06460, ONIVA10G06520, ONIVA10G06530, ONIVA10G06540, ONIVA10G06560, ONIVA10G06570, ONIVA10G06580, ONIVA10G06590, ONIVA10G06660, ONIVA10G06690,
ONIVA10G06700, ONIVA10G06730, ONIVA10G06740, ONIVA10G06780, ONIVA10G06790, ONIVA10G06800, ONIVA10G06810, ONIVA10G06830, ONIVA10G06840, ONIVA10G06860, ONIVA10G06920, ONIVA10G06960, ONIVA10G06970, ONIVA10G07000, ONIVA10G07010, ONIVA10G07040, ONIVA10G07060, ONIVA10G07090, ONIVA10G07100, ONIVA10G07110, ONIVA10G07120, ONIVA10G07140, ONIVA10G07170, ONIVA10G07240, ONIVA10G07250,
ONIVA10G07270, ONIVA10G07280, ONIVA10G07300, ONIVA10G07310, ONIVA10G07340, ONIVA10G07350, ONIVA10G07360, ONIVA10G07430, ONIVA10G07460, ONIVA10G07480, ONIVA10G07490, ONIVA10G07520, ONIVA10G07530, ONIVA10G07540, ONIVA10G07590, ONIVA10G07660, ONIVA10G07670, ONIVA10G07690, ONIVA10G07700, ONIVA10G07710, ONIVA10G07750, ONIVA10G07760, ONIVA10G07770, ONIVA10G07780, ONIVA10G07850,
ONIVA10G07860, ONIVA10G07880, ONIVA10G07930, ONIVA10G07950, ONIVA10G07980, ONIVA10G07990, ONIVA10G08010, ONIVA10G08070, ONIVA10G08080, ONIVA10G08090, ONIVA10G08110, ONIVA10G08130, ONIVA10G08160, ONIVA10G08170, ONIVA10G08180, ONIVA10G08210, ONIVA10G08220, ONIVA10G08270, ONIVA10G08280, ONIVA10G08290, ONIVA10G08300, ONIVA10G08310, ONIVA10G08320, ONIVA10G08330, ONIVA10G08340,
ONIVA10G08360, ONIVA10G08420, ONIVA10G08430, ONIVA10G08450, ONIVA10G08480, ONIVA10G08500, ONIVA10G08510, ONIVA10G08520, ONIVA10G08530, ONIVA10G08550, ONIVA10G08560, ONIVA10G08570, ONIVA10G08590, ONIVA10G08630, ONIVA10G08640, ONIVA10G08650, ONIVA10G08660, ONIVA10G08710, ONIVA10G08720, ONIVA10G08730, ONIVA10G08750, ONIVA10G08760, ONIVA10G08770, ONIVA10G08780, ONIVA10G08790,
ONIVA10G08820, ONIVA10G08860, ONIVA10G08870, ONIVA10G08880, ONIVA10G08890, ONIVA10G08920, ONIVA10G08930, ONIVA10G08940, ONIVA10G08950, ONIVA10G08960, ONIVA10G09000, ONIVA10G09020, ONIVA10G09030, ONIVA10G09050, ONIVA10G09070, ONIVA10G09100, ONIVA10G09110, ONIVA10G09130, ONIVA10G09140, ONIVA10G09180, ONIVA10G09190, ONIVA10G09200, ONIVA10G09210, ONIVA10G09240, ONIVA10G09250,
ONIVA10G09260, ONIVA10G09270, ONIVA10G09280, ONIVA10G09290, ONIVA10G09310, ONIVA10G09390, ONIVA10G09420, ONIVA10G09440, ONIVA10G09460, ONIVA10G09490, ONIVA10G09500, ONIVA10G09530, ONIVA10G09550, ONIVA10G09590, ONIVA10G09620, ONIVA10G09630, ONIVA10G09640, ONIVA10G09650, ONIVA10G09660, ONIVA10G09670, ONIVA10G09680, ONIVA10G09730, ONIVA10G09740, ONIVA10G09750, ONIVA10G09810,
ONIVA10G09860, ONIVA10G09870, ONIVA10G09900, ONIVA10G09920, ONIVA10G09930, ONIVA10G09940, ONIVA10G10000, ONIVA10G10030, ONIVA10G10040, ONIVA10G10050, ONIVA10G10070, ONIVA10G10100, ONIVA10G10130, ONIVA10G10150, ONIVA10G10220, ONIVA10G10230, ONIVA10G10240, ONIVA10G10270, ONIVA10G10330, ONIVA10G10350, ONIVA10G10370, ONIVA10G10400, ONIVA10G10420, ONIVA10G10430, ONIVA10G10440,
ONIVA10G10460, ONIVA10G10490, ONIVA10G10510, ONIVA10G10520, ONIVA10G10530, ONIVA10G10570, ONIVA10G10590, ONIVA10G10630, ONIVA10G10640, ONIVA10G10650, ONIVA10G10660, ONIVA10G10670, ONIVA10G10680, ONIVA10G10690, ONIVA10G10700, ONIVA10G10710, ONIVA10G10730, ONIVA10G10740, ONIVA10G10750, ONIVA10G10760, ONIVA10G10820, ONIVA10G10830, ONIVA10G10840, ONIVA10G10850, ONIVA10G10860,
ONIVA10G10920, ONIVA10G10940, ONIVA10G11000, ONIVA10G11010, ONIVA10G11040, ONIVA10G11070, ONIVA10G11080, ONIVA10G11150, ONIVA10G11170, ONIVA10G11210, ONIVA10G11240, ONIVA10G11380, ONIVA10G11410, ONIVA10G11420, ONIVA10G11440, ONIVA10G11460, ONIVA10G11480, ONIVA10G11490, ONIVA10G11500, ONIVA10G11510, ONIVA10G11520, ONIVA10G11550, ONIVA10G11560, ONIVA10G11590, ONIVA10G11600,
ONIVA10G11610, ONIVA10G11620, ONIVA10G11630, ONIVA10G11640, ONIVA10G11660, ONIVA10G11670, ONIVA10G11680, ONIVA10G11690, ONIVA10G11700, ONIVA10G11730, ONIVA10G11740, ONIVA10G11760, ONIVA10G11770, ONIVA10G11790, ONIVA10G11830, ONIVA10G11840, ONIVA10G11870, ONIVA10G11900, ONIVA10G11920, ONIVA10G11970, ONIVA10G11980, ONIVA10G12000, ONIVA10G12010, ONIVA10G12030, ONIVA10G12040,
ONIVA10G12080, ONIVA10G12090, ONIVA10G12100, ONIVA10G12110, ONIVA10G12120, ONIVA10G12140, ONIVA10G12180, ONIVA10G12200, ONIVA10G12210, ONIVA10G12250, ONIVA10G12260, ONIVA10G12290, ONIVA10G12320, ONIVA10G12340, ONIVA10G12350, ONIVA10G12370, ONIVA10G12390, ONIVA10G12410, ONIVA10G12440, ONIVA10G12450, ONIVA10G12470, ONIVA10G12480, ONIVA10G12490, ONIVA10G12500, ONIVA10G12520,
ONIVA10G12530, ONIVA10G12540, ONIVA10G12550, ONIVA10G12560, ONIVA10G12580, ONIVA10G12600, ONIVA10G12610, ONIVA10G12620, ONIVA10G12630, ONIVA10G12670, ONIVA10G12680, ONIVA10G12710, ONIVA10G12720, ONIVA10G12730, ONIVA10G12790, ONIVA10G12830, ONIVA10G12840, ONIVA10G12850, ONIVA10G12860, ONIVA10G12870, ONIVA10G12900, ONIVA10G12910, ONIVA10G12950, ONIVA10G12960, ONIVA10G12980,
ONIVA10G13010, ONIVA10G13030, ONIVA10G13040, ONIVA10G13080, ONIVA10G13110, ONIVA10G13190, ONIVA10G13200, ONIVA10G13210, ONIVA10G13220, ONIVA10G13250, ONIVA10G13270, ONIVA10G13330, ONIVA10G13340, ONIVA10G13350, ONIVA10G13360, ONIVA10G13370, ONIVA10G13380, ONIVA10G13400, ONIVA10G13430, ONIVA10G13440, ONIVA10G13460, ONIVA10G13490, ONIVA10G13510, ONIVA10G13540, ONIVA10G13560,
ONIVA10G13570, ONIVA10G13630, ONIVA10G13640, ONIVA10G13670, ONIVA10G13720, ONIVA10G13770, ONIVA10G13780, ONIVA10G13790, ONIVA10G13800, ONIVA10G13830, ONIVA10G13840, ONIVA10G13900, ONIVA10G13920, ONIVA10G13940, ONIVA10G13980, ONIVA10G13990, ONIVA10G14010, ONIVA10G14020, ONIVA10G14040, ONIVA10G14060, ONIVA10G14080, ONIVA10G14100, ONIVA10G14170, ONIVA10G14180, ONIVA10G14190,
ONIVA10G14220, ONIVA10G14270, ONIVA10G14290, ONIVA10G14300, ONIVA10G14350, ONIVA10G14370, ONIVA10G14430, ONIVA10G14440, ONIVA10G14480, ONIVA10G14490, ONIVA10G14500, ONIVA10G14520, ONIVA10G14540, ONIVA10G14550, ONIVA10G14560, ONIVA10G14570, ONIVA10G14600, ONIVA10G14630, ONIVA10G14640, ONIVA10G14650, ONIVA10G14670, ONIVA10G14700, ONIVA10G14720, ONIVA10G14730, ONIVA10G14750,
ONIVA10G14760, ONIVA10G14770, ONIVA10G14780, ONIVA10G14790, ONIVA10G14810, ONIVA10G14820, ONIVA10G14850, ONIVA10G14860, ONIVA10G14870, ONIVA10G14900, ONIVA10G14920, ONIVA10G14970, ONIVA10G14990, ONIVA10G15010, ONIVA10G15040, ONIVA10G15050, ONIVA10G15090, ONIVA10G15120, ONIVA10G15140, ONIVA10G15150, ONIVA10G15180, ONIVA10G15190, ONIVA10G15210, ONIVA10G15220, ONIVA10G15250,
ONIVA10G15270, ONIVA10G15290, ONIVA10G15330, ONIVA10G15350, ONIVA10G15360, ONIVA10G15370, ONIVA10G15390, ONIVA10G15400, ONIVA10G15410, ONIVA10G15420, ONIVA10G15430, ONIVA10G15450, ONIVA10G15550, ONIVA10G15560, ONIVA10G15570, ONIVA10G15590, ONIVA10G15620, ONIVA10G15630, ONIVA10G15670, ONIVA10G15700, ONIVA10G15710, ONIVA10G15730, ONIVA10G15760, ONIVA10G15780, ONIVA10G15810,
ONIVA10G15830, ONIVA10G15840, ONIVA10G15860, ONIVA10G15890, ONIVA10G15900, ONIVA10G15950, ONIVA10G15980, ONIVA10G15990, ONIVA10G16010, ONIVA10G16070, ONIVA10G16130, ONIVA10G16140, ONIVA10G16170, ONIVA10G16180, ONIVA10G16190, ONIVA10G16210, ONIVA10G16230, ONIVA10G16270, ONIVA10G16280, ONIVA10G16300, ONIVA10G16310, ONIVA10G16320, ONIVA10G16360, ONIVA10G16380, ONIVA10G16460,
ONIVA10G16480, ONIVA10G16490, ONIVA10G16520, ONIVA10G16540, ONIVA10G16550, ONIVA10G16650, ONIVA10G16670, ONIVA10G16680, ONIVA10G16690, ONIVA10G16700, ONIVA10G16720, ONIVA10G16730, ONIVA10G16740, ONIVA10G16800, ONIVA10G16810, ONIVA10G16850, ONIVA10G16860, ONIVA10G16880, ONIVA10G16890, ONIVA10G16900, ONIVA10G16940, ONIVA10G16950, ONIVA10G16970, ONIVA10G16980, ONIVA10G16990,
ONIVA10G17010, ONIVA10G17020, ONIVA10G17030, ONIVA10G17040, ONIVA10G17080, ONIVA10G17150, ONIVA10G17190, ONIVA10G17200, ONIVA10G17210, ONIVA10G17220, ONIVA10G17230, ONIVA10G17250, ONIVA10G17300, ONIVA10G17320, ONIVA10G17350, ONIVA10G17400, ONIVA10G17410, ONIVA10G17420, ONIVA10G17430, ONIVA10G17450, ONIVA10G17480, ONIVA10G17490, ONIVA10G17500, ONIVA10G17510, ONIVA10G17520
